Organism: Micromonas pusilla CCMP1545
Source: MpusillaCyc enzyme list, placed on PMN pathways by enzyme name (computationally predicted pathway/genome database)

Reactions in order:
1. methylglyoxal + glutathione => (R)-S-lactoylglutathione (EC 4.4.1.5)
   enzyme: glyoxalase I, encoded by MICPUC2.EUGENE.0000050410
   follows step 2
2. (R)-S-lactoylglutathione + H2O => H+ + glutathione + (R)-lactate (EC 3.1.2.6)
   enzyme: Hydroxyacylglutathione hydrolase, encoded by MICPUC2.GW1.12.491.1, E_GW1.9.1072.1, GENEWISE1PLUS.C_7_T20009
3. a ubiquinone + (R)-lactate [in] => a ubiquinol + pyruvate [in] (EC 1.1.5.12; location: inner membrane (sensu Gram-negative Bacteria))
   enzyme: D-lactate dehydrogenase, encoded by E_GW1.1.199.1

Genes (5): MICPUC2.EUGENE.0000050410, MICPUC2.GW1.12.491.1, E_GW1.9.1072.1, GENEWISE1PLUS.C_7_T20009, E_GW1.1.199.1

This is the pathway methylglyoxal degradation I

Identifier: PWY-5386
Pathway class: Methylglyoxal Detoxification
Linked pathways: pyruvate -> pyruvate decarboxylation to acetyl CoA; methylglyoxal -> L-threonine degradation III (to methylglyoxal)
Evidence in the reference record: experimental

Summary (from the reference record of this pathway):
General Information: The glyoxalase system consists of two enzymes, lactoylglutathione lyase (glyoxalase I, EC 4.4.1.5) and hydroxyacylglutathione hydrolase (glyoxalase II, EC 3.1.2.6) that act coordinately to convert a variety of α-keto aldehydes into hydroxyacids in the presence of glutathione. Glyoxalase I, a Zn(II) or Ni(II) metalloprotein, is capable of forming (2-hydroxyacyl)-glutathione from a variety of α-ketoaldehydes in the presence of glutathione. These glutathione thiolesters are then hydrolyzed by glyoxalase II to form free hydroxyacids and simultaneously regenerate glutathione. The glyoxalase system has been found in all organisms studied to date; however, its exact role in the cell has still not been clearly defined. Although glyoxalase I and II can utilize a number of 2-oxoaldehydes, the primary physiological substrate of the glyoxalase system appears to be methylglyoxal (MG), a cytotoxic compound formed primarily as a byproduct of carbohydrate and lipid metabolism [PMID 2021650, 7213621, 8805566]. MG is both mutagenic and cytotoxic: it reacts with DNA to form modified guanylate residues and interstrand crosslinks; MG also reacts with proteins to form glycosylamine derivatives of arginine and lysine and hemithioacetals with cysteines. Therefore it has been postulated that one of the main roles of the glyoxalase system is the glutathione-based detoxification of MG.
